Organism: Salvia bowleyana
Source: MapMan bin assignment (PLAZA 5.0)

Genes assigned to this bin (3):
- SalBow6G1215
- SalBow6G5272
- SalBow6G0488

MapMan bin: RNA processing > mRNA sequestration > mRNA-binding regulatory factor (UBP1)
Identifier: 16.8.3
Parent bin: RNA processing > mRNA sequestration
